GDP-alpha-D-mannose biosynthesis in Dicrurus megarhynchus

Class: Nucleotide-sugar biosynthesis. Proteins placed by automatic annotation (unreviewed entries).

Sub-pathway: alpha-D-mannose 1-phosphate from D-fructose 6-phosphate
Step 1 of 2: mannose-6-phosphate isomerase (EC 5.3.1.8). Genes: Mpi (DICMEG_R06440, A0A7K9ZZE6)
  D-mannose 6-phosphate = D-fructose 6-phosphate [RHEA:12356]
Step 2 of 2: phosphomannomutase (EC 5.4.2.8). Genes: Pmm1 (DICMEG_R00731, A0A7K9ZG67), Pmm2 (DICMEG_R14566, A0A7K9ZK64)
  alpha-D-mannose 1-phosphate = D-mannose 6-phosphate [RHEA:11140]
